Cholesterol metabolism in Bacillus megaterium NCT 2
Subsystem of AGORA2 Bacillus megaterium NCT 2, a genome-scale metabolic model of Bacillus megaterium NCT 2, version 2.01. It holds 5 reactions and 5 genes.

1. Dimethylallyltranstransferase, EC 2.5.1.1
   Dimethylallyl diphosphate + Isopentenyl diphosphate => Geranyl diphosphate + Diphosphate  (cytosol)
   Genes: OEA_RS05590 and unknown genes

2. Geranyltranstransferase, EC 2.5.1.10
   Geranyl diphosphate + Isopentenyl diphosphate => Farnesyl diphosphate + Diphosphate  (cytosol)
   Genes: OEA_RS05590 and unknown genes

3. farnesyl-diphosphate:farnesyl-diphosphate farnesyltransferase (4,4-diapophytoene forming)
   2 Farnesyl diphosphate => Dehydrosqualene + 2 Diphosphate  (cytosol)
   Genes: OEA_RS24815

4. Farnesyltranstransferase, EC 2.5.1.29
   Farnesyl diphosphate + Isopentenyl diphosphate => 2-trans,6-trans,10-trans-geranylgeranyl diphosphate(3-) + Diphosphate  (cytosol)
   Genes: OEA_RS06215 or OEA_RS06205

5. Farnesyltranstransferase (Trans, Trans, Cis-Geranylgeranyl Diphosphate-Generating), EC 2.5.1.-
   Farnesyl diphosphate + Isopentenyl diphosphate => Diphosphate + trans,trans,cis-Geranylgeranyl diphosphate  (cytosol)
   Genes: OEA_RS07060

Genes: OEA_RS05590, OEA_RS24815, OEA_RS06215, OEA_RS06205, OEA_RS07060